Pathway: O-Antigen nucleotide sugar biosynthesis - Pseudomyxococcus flavus
KEGG pathway pfly00541
Organism: Pseudomyxococcus flavus (Prokaryotes > Bacteria > Myxococcota > Pseudomyxococcus)
Derived from the reference map by orthology, which does not show that the pathway is active here.
Only part of this genome's gene assignments is listed here.
Class: Metabolism > Glycan biosynthesis and metabolism

CMP-KDO biosynthesis, ribulose-5P => CMP-KDO (module M00063, complete in this genome):
1. D-Ribulose 5-phosphate <=> D-Arabinose 5-phosphate. Reaction R01530.
2. D-Arabinose 5-phosphate => 3-Deoxy-D-manno-octulosonate 8-phosphate. 3-Deoxy-D-manno-octulosonate 8-phosphate + Orthophosphate <=> Phosphoenolpyruvate + D-Arabinose 5-phosphate + H2O (R03254, EC 2.5.1.55). Catalysed by 2-dehydro-3-deoxyphosphooctonate aldolase (KDO 8-P synthase): kdsA (VZL07_19760).
3. 3-Deoxy-D-manno-octulosonate 8-phosphate => 3-Deoxy-D-manno-octulosonate. Reaction R03350.
4. 3-Deoxy-D-manno-octulosonate => CMP-3-deoxy-D-manno-octulosonate. CTP + 3-Deoxy-D-manno-octulosonate <=> Diphosphate + CMP-3-deoxy-D-manno-octulosonate (R03351, EC 2.7.7.38). Catalysed by 3-deoxy-manno-octulosonate cytidylyltransferase (CMP-KDO synthetase): kdsB (VZL07_19790).

Further reactions:
* GDP-mannose => GDP-4-dehydro-6-deoxy-D-mannose. GDP-mannose <=> GDP-4-dehydro-6-deoxy-D-mannose + H2O (R00888, EC 4.2.1.47). Catalysed by GDPmannose 4,6-dehydratase: gmd (VZL07_03175).
* UDP-N-acetyl-alpha-D-glucosamine <=> UDP-N-acetyl-D-mannosamine (R00420, EC 5.1.3.14). Catalysed by UDP-N-acetylglucosamine 2-epimerase (non-hydrolysing): wecB (VZL07_19795).
* D-Glucose 1-phosphate <=> UDP-glucose. UTP + D-Glucose 1-phosphate <=> Diphosphate + UDP-glucose (R00289, EC 2.7.7.9). Catalysed by UTP--glucose-1-phosphate uridylyltransferase: galU (VZL07_21225).
* N-Acetyl-alpha-D-glucosamine 1-phosphate => UDP-N-acetyl-alpha-D-glucosamine. UTP + N-Acetyl-alpha-D-glucosamine 1-phosphate <=> Diphosphate + UDP-N-acetyl-alpha-D-glucosamine (R00416, EC 2.7.7.23). Catalysed by bifunctional UDP-N-acetylglucosamine pyrophosphorylase / glucosamine-1-phosphate N-acetyltransferase: glmU (VZL07_20965).

Modules complete in this genome:
* CMP-KDO biosynthesis, ribulose-5P => CMP-KDO (M00063)
* GDP-D-Rha biosynthesis, GDP-Man => GDP-D-Rha (M01018)
